Ascorbate and aldarate metabolism - Streptomyces griseorubiginosus
KEGG pathway sge00053
Organism: Streptomyces griseorubiginosus (Prokaryotes > Bacteria > Actinomycetota > Streptomyces)
Projected from a reference pathway through KEGG orthologs, so not all of it need apply to this organism.
Class: Metabolism > Carbohydrate metabolism

Reactions
* UDP-glucose => UDP-glucuronate. UDP-glucose + H2O + 2 NAD+ <=> UDP-glucuronate + 2 NADH + 2 H+ (R00286, EC 1.1.1.22). Catalysed by UDPglucose 6-dehydrogenase: algD_1 (DWG14_00175), rkpK (DWG14_01332), ywqF (DWG14_05035).
* L-Ribulose 5-phosphate <=> D-Xylulose 5-phosphate (R05850, EC 5.1.3.4). Catalysed by L-ribulose-5-phosphate 4-epimerase: araD (DWG14_02665).
* L-Galactose => L-Galactono-1,4-lactone. L-Galactose + NAD+ <=> L-Galactono-1,4-lactone + NADH + H+ (R07675, EC 1.1.1.122). Catalysed by D-threo-aldose 1-dehydrogenase: fdh_1 (DWG14_01188), fdh_2 (DWG14_07240), fdh_3 (DWG14_08164).
* D-Glucuronolactone <=> D-Glucarate. D-Glucuronolactone + NAD+ + 2 H2O <=> D-Glucarate + NADH + H+ (R02957, EC 1.2.1.3). Catalysed by aldehyde dehydrogenase (NAD+): betB_1 (DWG14_00969), aldA (DWG14_03190), yfmT (DWG14_03798), geoB_1 (DWG14_05974), ald_2 (DWG14_06748), alkH (DWG14_07851), geoB_2 (DWG14_08372).
* D-Glucarate <=> 5-Dehydro-4-deoxy-D-glucarate. D-Glucarate <=> 5-Dehydro-4-deoxy-D-glucarate + H2O (R02752, EC 4.2.1.40). Catalysed by glucarate dehydratase: gudD (DWG14_05639), gudX (DWG14_07490).
* 5-Dehydro-4-deoxy-D-glucarate <=> 2,5-Dioxopentanoate. 5-Dehydro-4-deoxy-D-glucarate <=> 2,5-Dioxopentanoate + H2O + CO2 (R02279, EC 4.2.1.41). Catalysed by 5-dehydro-4-deoxyglucarate dehydratase: DWG14_05638, DWG14_06502, DWG14_07491.
* 2,5-Dioxopentanoate <=> 2-Oxoglutarate. 2,5-Dioxopentanoate + NADP+ + H2O <=> 2-Oxoglutarate + NADPH + H+ (R00264, EC 1.2.1.3). Catalysed by aldehyde dehydrogenase (NAD+): betB_1, aldA, yfmT, geoB_1, ald_2, alkH, geoB_2.
* D-Glucarate <=> 2-Dehydro-3-deoxy-D-glucarate. D-Glucarate <=> 2-Dehydro-3-deoxy-D-glucarate + H2O (R08056, EC 4.2.1.40). Catalysed by glucarate dehydratase: gudD, gudX.
* D-Galacturonate => D-Galactaro-1,5-lactone. D-Galacturonate + NAD+ <=> D-Galactaro-1,5-lactone + NADH + H+ (R10841, EC 1.1.1.203). Catalysed by uronate dehydrogenase: udh (DWG14_06501).
